Pathway: Cadherin signaling - Neogale vison (American mink)
KEGG pathway nvs04519
Organism: Neogale vison (American mink) (Eukaryotes > Animals > Mammals > Carnivora)
Projected from a reference pathway through KEGG orthologs, so not all of it need apply to this organism.

Interactions and regulation (reference wiring, genes placed by orthology):
Key: -> activation, -| inhibition, => induced expression, =| repressed expression, --- binding, -+- dissociation, ..> indirect effect, -/- lost interaction, ... state change.
the complex of WASF1 + ABI2 + BRK1 group (BRK1, 122898888 [C3ORF10], 122904050 [C3ORF10], 122910419 [C3ORF10]) + NCKAP1L/NCKAP1 + CYFIP2/CYFIP1 -> ARPC5L group (ARPC5L, ARPC5, ARPC4, ARPC3, ARPC1B, ARPC1A, ACTR3, ACTR3B, ACTR2, ARPC2, 122910643 [ARPC3], 122918582 [ARPC1A_B])
ARPC5L group -> ACTB/ACTG1
WNT16 group (WNT16, WNT4, WNT1, WNT2B, WNT2, WNT3, WNT3A, WNT5B, WNT5A, WNT6, WNT7B, WNT7A, WNT10B, WNT10A, WNT11, WNT9B, WNT9A) -> the complex of LRP6/LRP5 + FZD9 group (FZD9, FZD10, FZD2, FZD8, FZD5, FZD3, FZD7, FZD1, FZD4, FZD6)
the complex of LRP6/LRP5 + FZD9 group -> DVL1/DVL2/DVL3
DVL1/DVL2/DVL3 -| the complex of GSK3B + AXIN1/AXIN2 + APC2/APC
CDH2 group (CDH2, CDH3, CDH4, CDH5, CDH6, CDH7, CDH8, CDH9, CDH11, CDH12, CDH13, CDH15, CDH16, CDH17, CDH18, CDH20, CDH19, CDH26, CDH23, CDH24, CDH22, CDH1, 122895787 [CDH10], 122914642 [CDH1]) -+- CTNND1/CTNND2; CTNNB1
CTNND1/CTNND2 -> VAV3/VAV1/VAV2
CTNND1/CTNND2 -| RHOA
VAV3/VAV1/VAV2 -> CDC42/122901810 [CDC42]; RAC1/RAC2/RAC3
RHOA -> ROCK1/ROCK2
ROCK1/ROCK2 -> CHUK/IKBKB/IKBKG (indirect effect)
CHUK/IKBKB/IKBKG phosphorylates NFKBIA
NFKBIA -+- the complex of NFKB1 + RELA
CTNNB1 -> CTNNB1 (indirect effect)
CTNNB1 -+- CTNNA1/CTNNA2/122900720 [CTNNA]
CTNNB1 -> the complex of LEF1 group (LEF1, TCF7, TCF7L2, TCF7L1) + EP300/CREBBP
CTNNA1/CTNNA2/122900720 [CTNNA] -| CHUK/IKBKB/IKBKG
GSK3B -| CTNNB1 (phosphorylation)
the complex of 122890444 [PCDHA] group (122890444 [PCDHA], 122890468 [PCDHA], 122890471 [PCDHA], 122890475 [PCDHA], 122890842 [PCDHA], 122890934 [PCDHA], 122891041 [PCDHA], 122896551 [PCDHA]) + PCDHB10 group (PCDHB10, PCDHB6, PCDHB5, PCDHB4, PCDHB3, PCDHB1, 122890284 [PCDHB], 122890302 [PCDHB], 122890324 [PCDHB], 122890335 [PCDHB], 122890346 [PCDHB], 122890356 [PCDHB], 122890373 [PCDHB], 122890384 [PCDHB], 122890428 [PCDHB]) + 122890203 [PCDHGA] group (122890203 [PCDHGA], 122890223 [PCDHGA], 122890234 [PCDHGA], 122890256 [PCDHGA], 122890074 [PCDHGC], 122890212 [PCDHGB], 122890245 [PCDHGB]) -| PTK2B; PTK2
PTK2B -| RAC1/RAC2/RAC3
PTK2B -| GSK3B (phosphorylation)
RAC1/RAC2/RAC3 -> WASF1
122890074 [PCDHGC] -> AXIN1/AXIN2 (indirect effect)
AXIN1/AXIN2 -> the complex of GSK3B + APC2/APC + CSNK1A1
122890203 [PCDHGA] group -| CTNNB1
PPP1R1B -| PPP1CC/PPP1CA/PPP1CB
CDH2 group --- CTNNB1; JUP; CTNND1/CTNND2
CDH2 group -> EGFR/ERBB2; FGFR1; MET; FLT4/KDR; IGF1R; PDGFRA/PDGFRB
CTNND1/CTNND2 -> ARHGAP35
ARHGAP35 -| RHOA
JUP --- CTNNA1/CTNNA2/122900720 [CTNNA]
CTNNA1/CTNNA2/122900720 [CTNNA] --- AJUBA/LIMD1/WTIP; ACTB/ACTG1; FMN1 group (FMN1, AFDN, LIMA1, TJP1, VCL, ACTN1, ACTN4)
CTNNA1/CTNNA2/122900720 [CTNNA] -> the complex of WWC1 + NF2
AJUBA/LIMD1/WTIP -> the complex of TEAD4 group (TEAD4, TEAD3, TEAD2, TEAD1) + YAP1/WWTR1 (indirect effect)
AJUBA/LIMD1/WTIP -| the complex of LATS1/LATS2/122907409 [LATS1_2] + MOB1B/MOB1A
the complex of LATS1/LATS2/122907409 [LATS1_2] + MOB1B/MOB1A -| the complex of TEAD4 group + YAP1/WWTR1 (phosphorylation)
FMN1 group --- ACTB/ACTG1
CTNNB1 --- CTNNA1/CTNNA2/122900720 [CTNNA]
WWC1 -> the complex of LATS1/LATS2/122907409 [LATS1_2] + MOB1B/MOB1A
NF2 -> the complex of SAV1 + STK3
the complex of SAV1 + STK3 -> LATS1/LATS2/122907409 [LATS1_2] (phosphorylation)
PCDH1 group (PCDH1, PCDH7, PCDH11X, PCDH9, PCDH20) -| PPP1CC/PPP1CA/PPP1CB; CTNNB1
PCDH12 group (PCDH12, PCDH19, PCDH17, PCDH18, PCDH10, 122907861 [PCDH12_17_18]) -> the complex of GSK3B + APC2/APC + CSNK1A1 (indirect effect)
PCDH12 group -> TAOK2/TAOK3/TAOK1
PCDH12 group --- CDH2/CDH11
TAOK2/TAOK3/TAOK1 -> MAP2K3 (phosphorylation)
MAP2K3 -> MAPK12 group (MAPK12, MAPK11, MAPK13, MAPK14) (phosphorylation)
MAPK12 group -> the complex of CDH2 + PCDH12 group + TAOK2/TAOK3/TAOK1
EGFR/ERBB2 -> RRAS2 group (RRAS2, MRAS, HRAS, KRAS, NRAS, RRAS, 122899136 [NRAS]) (indirect effect)
RRAS2 group -> RAF1
RAF1 -> MAP2K1/MAP2K2 (phosphorylation)
MAP2K1/MAP2K2 -> MAPK3/MAPK1 (phosphorylation)
PCDH12 group --- CDH2; the complex of WASF1 + ABI2 + BRK1 group + NCKAP1L/NCKAP1 + CYFIP2/CYFIP1
the complex of WASF1 + ABI2 + BRK1 group + NCKAP1L/NCKAP1 + CYFIP2/CYFIP1 -> ARPC5L group
ACTB/ACTG1 -> CDH2; GABRR1 group (GABRR1, GABRR2, GABRR3, GABRA2, GABRA4, GABRA1, GABRA5, GABRA3, GABRA6, GABRB1, GABRB2, GABRB3, GABRD, GABRE, GABRG1, GABRG2, GABRG3, GABRP, GABRQ) (indirect effect)
PCDH12 group --- GABRR1 group
DSG1 --- ERBIN
ERBIN -| SHOC2
SHOC2 -> RRAS2 group
DSG3 --- PKP1
PKP1 -| the complex of YWHAZ group (YWHAZ, YWHAQ, YWHAB, YWHAE, YWHAG, YWHAH, 122889837 [YWHAB_Q_Z], 122917340 [YWHAB_Q_Z]) + YAP1/WWTR1
PKP2 -> YAP1/WWTR1 (indirect effect)
PCDH15 --- CDH23
CDH23 --- USH1C/USH1G
USH1C/USH1G --- MYO1A group (MYO1A, MYO1E, MYO1H, MYO1B, MYO1G, MYO1C, MYO1D, MYO1F, MYO7A)
CDH23 --- PCDH15
PCDH15 --- the complex of LHFPL1 group (LHFPL1, LHFPL3, LHFPL6, LHFPL5, LHFPL4, LHFPL2) + TMIE + TMC3 group (TMC3, TMC7, TMC5, TMC6, TMC8, TMC4, TMC2, TMC1) + CIB2
WNT16 group -> the complex of LRP6/LRP5 + FZD9 group
the complex of LRP6/LRP5 + FZD9 group -> CTNNB1 (indirect effect)
CTNNB1 -> the complex of LEF1 group + EP300/CREBBP
the complex of DSG4 group (DSG4, DSG1, DSG2, DSG3) + DSC1/DSC2/DSC3 --- the complex of PKP3/PKP1/PKP2 + DSP + JUP
the complex of DSG4 group + DSC1/DSC2/DSC3 -> GJA1/122897611 [GJA1]; SCN3B group (SCN3B, SCN1B, SCN2B, SCN4B, SCN5A) (indirect effect)
the complex of PKP3/PKP1/PKP2 + DSP + JUP --- KRT12 group (KRT12, KRT39, KRT20, KRT28, KRT32, DES, VIM, 122906273 [KRT1], 122890430 [VIM])
JUP -| CTNNB1
DCHS2/DCHS1 --- FAT4
FAT4 --- AMOTL2/AMOTL1; the complex of MPDZ + PALS1; ATN1/RERE
CELSR2/CELSR1 --- the complex of CELSR2/CELSR1 + VANGL1/VANGL2
FAT1/FAT2/FAT3 --- ATN1/RERE; ABI2 group (ABI2, NCKAP1L, NCKAP1, CYFIP2, CYFIP1, BRK1, WASF1, 122898888 [C3ORF10], 122904050 [C3ORF10], 122910419 [C3ORF10]); EVL/ENAH/VASP
VANGL1/VANGL2 -> PRICKLE1 group (PRICKLE1, PRICKLE3, PRICKLE4, PRICKLE2)
WNT5B/WNT5A/WNT11 -> the complex of CELSR2/CELSR1 + FZD9 group
the complex of CELSR2/CELSR1 + FZD9 group -> the complex of DVL1/DVL2/DVL3 + ANKRD6
the complex of DVL1/DVL2/DVL3 + ANKRD6 -> DAAM1/DAAM2
the complex of DVL1/DVL2/DVL3 + ANKRD6 -> RAC1/RAC2/RAC3 (indirect effect)
DAAM1/DAAM2 -+- RHOA
RHOA -> MAPK10/MAPK8/MAPK9 (indirect effect)
RAC1/RAC2/RAC3 -> MAPK10/MAPK8/MAPK9 (indirect effect)

Genes:
WNT2B (122900330): wingless-type MMTV integration site family, member 2 [K00182]
WNT2 (122905010): wingless-type MMTV integration site family, member 2 [K00182]
WNT3 (122906111): wingless-type MMTV integration site family, member 3 [K00312]
WNT3A (122915172): wingless-type MMTV integration site family, member 3 [K00312]
WNT4 (122899549): wingless-type MMTV integration site family, member 4 [K00408]
WNT5B (122892672): wingless-type MMTV integration site family, member 5 [K00444]
WNT5A (122909332): wingless-type MMTV integration site family, member 5 [K00444]
WNT6 (122901741): wingless-type MMTV integration site family, member 6 [K00445]
WNT7B (122891888): wingless-type MMTV integration site family, member 7 [K00572]
WNT7A (122909162): wingless-type MMTV integration site family, member 7 [K00572]
WNT9B (122907313): wingless-type MMTV integration site family, member 9 [K01064]
WNT9A (122915177): wingless-type MMTV integration site family, member 9 [K01064]
WNT10B (122891306): wingless-type MMTV integration site family, member 10 [K01357]
WNT10A (122902316): wingless-type MMTV integration site family, member 10 [K01357]
WNT11 (122912568): wingless-type MMTV integration site family, member 11 [K01384]
WNT16 (122905021): wingless-type MMTV integration site family, member 16 [K01558]
APC2 (122909947): adenomatous polyposis coli protein 2 isoform X1 [K02085]
APC (122916772): adenomatous polyposis coli protein isoform X1 [K02085]
CTNNB1 (122908975): catenin beta-1 [K02105]
AXIN1 (122896100): axin 1 [K02157]
FZD2 (122906136): frizzled 2 [K02235]
FZD3 (122889673): frizzled 3 [K02329]
DVL1 (122899331): segment polarity protein dishevelled [K02353]
DVL2 (122906684): segment polarity protein dishevelled [K02353]
DVL3 (122908751): segment polarity protein dishevelled [K02353]
FZD4 (122912512): frizzled 4 [K02354]
FZD8 (122892086): frizzled 5/8 [K02375]
FZD5 (122902247): frizzled 5/8 [K02375]
FZD6 (122904381): frizzled 6 [K02376]
FZD7 (122902199): frizzled 1/7 [K02432]
FZD1 (122904799): frizzled 1/7 [K02432]
NFKB1 (122889330): nuclear factor NF-kappa-B p105 subunit isoform X1 [K02580]
TCF7 (122891699): transcription factor 7 isoform X1 [K02620]
HRAS (122913220): GTPase HRas isoform X1 [K02833]
FZD9 (122895396): frizzled 9/10 [K02842]
FZD10 (122901982): frizzled 9/10 [K02842]
LRP6 (122891913): low-density lipoprotein receptor-related protein 6 [K03068]
LRP5 (122913722): low-density lipoprotein receptor-related protein 5 [K03068]
GSK3B (122908538): glycogen synthase kinase-3 beta isoform X1 [K03083; EC 2.7.11.26]
WNT1 (122891308): wingless-type MMTV integration site family, member 1 [K03209]
EGFR (122904647): epidermal growth factor receptor [K04361; EC 2.7.10.1]
FGFR1 (122889876): fibroblast growth factor receptor 1 isoform X1 [K04362; EC 2.7.10.1]
PDGFRA (122919222): platelet-derived growth factor receptor alpha isoform X1 [K04363; EC 2.7.10.1]
RAF1 (122909192): RAF proto-oncogene serine/threonine-protein kinase isoform X1 [K04366; EC 2.7.11.1]
MAP2K1 (122892965): dual specificity mitogen-activated protein kinase kinase 1 [K04368; EC 2.7.12.2]
MAP2K2 (122909871): dual specificity mitogen-activated protein kinase kinase 2 [K04369; EC 2.7.12.2]
MAPK3 (122895342): mitogen-activated protein kinase 3 [K04371; EC 2.7.11.24]
MAPK1 (122903200): mitogen-activated protein kinase 1 [K04371; EC 2.7.11.24]
AXIN2 (122906060): axin-2 isoform X1 [K04385]
RAC1 (122895963): ras-related C3 botulinum toxin substrate 1 isoform X1 [K04392]
CDC42 (122899548): cell division control protein 42 homolog isoform X1 [K04393]
122901810: cell division control protein 42 homolog [K04393]
STK3 (122904404): serine/threonine-protein kinase 3 [K04412]
TAOK2 (122895441): serine/threonine-protein kinase TAO2 isoform X1 [K04429; EC 2.7.11.1]
TAOK3 (122903375): serine/threonine-protein kinase TAO3 [K04429; EC 2.7.11.1]
TAOK1 (122906386): serine/threonine-protein kinase TAO1 [K04429; EC 2.7.11.1]
MAP2K3 (122906843): dual specificity mitogen-activated protein kinase kinase 3 [K04432; EC 2.7.12.2]
MAPK10 (122889452): mitogen-activated protein kinase 10 isoform X1 [K04440; EC 2.7.11.24]
MAPK8 (122900866): mitogen-activated protein kinase 8 isoform X1 [K04440; EC 2.7.11.24]
MAPK9 (122915651): mitogen-activated protein kinase 9 isoform X1 [K04440; EC 2.7.11.24]
MAPK12 (122891909): mitogen-activated protein kinase 12 isoform X1 [K04441; EC 2.7.11.24]
MAPK11 (122891975): mitogen-activated protein kinase 11 [K04441; EC 2.7.11.24]
MAPK13 (122910068): mitogen-activated protein kinase 13 isoform X1 [K04441; EC 2.7.11.24]
MAPK14 (122910086): mitogen-activated protein kinase 14 isoform X1 [K04441; EC 2.7.11.24]
CHUK (122901015): inhibitor of nuclear factor kappa-B kinase subunit alpha isoform X1 [K04467; EC 2.7.11.10]
TCF7L1 (122915045): transcription factor 7-like 1 isoform X1 [K04490]
TCF7L2 (122901120): transcription factor 7-like 2 isoform X1 [K04491]
LEF1 (122889282): lymphoid enhancer-binding factor 1 isoform X1 [K04492]
EP300 (122891583): histone acetyltransferase p300 [K04498; EC 2.3.1.48]
CREBBP (122895878): CREB-binding protein isoform X1 [K04498; EC 2.3.1.48]
PSEN1 (122893867): presenilin 1 [K04505; EC 3.4.23.-]
VANGL1 (122900367): vang-like [K04510]
VANGL2 (122918351): vang-like [K04510]
PRICKLE1 (122891385): prickle [K04511]
PRICKLE3 (122896289): prickle [K04511]
PRICKLE4 (122907991): prickle [K04511]
PRICKLE2 (122909292): prickle [K04511]
DAAM1 (122894185): dishevelled associated activator of morphogenesis [K04512]
DAAM2 (122907680): dishevelled associated activator of morphogenesis [K04512]
RHOA (122909429): transforming protein RhoA [K04513]
ROCK1 (122902995): rho-associated protein kinase 1 isoform X1 [K04514; EC 2.7.11.39]
PSEN2 (122918545): presenilin 2 [K04522; EC 3.4.23.-]
CELSR1 (122891981): cadherin EGF LAG seven-pass G-type receptor 1 [K04600]
CELSR2 (122900286): cadherin EGF LAG seven-pass G-type receptor 2 isoform X1 [K04601]
NFKBIA (122893621): NF-kappa-B inhibitor alpha [K04734]
RELA (122913121): transcription factor p65 [K04735]
SCN5A (122909072): voltage-gated sodium channel type V alpha [K04838]
SCN1B (122911537): voltage-gated sodium channel type I beta [K04845]
SCN2B (122912326): voltage-gated sodium channel type II beta [K04846]
SCN3B (122912392): voltage-gated sodium channel type III beta [K04847]
SCN4B (122912325): voltage-gated sodium channel type IV beta [K04848]
ERBB2 (122906299): receptor tyrosine-protein kinase erbB-2 [K05083; EC 2.7.10.1]
IGF1R (122893272): insulin-like growth factor 1 receptor [K05087; EC 2.7.10.1]
PDGFRB (122894113): platelet-derived growth factor receptor beta isoform X1 [K05089; EC 2.7.10.1]
FLT4 (122915575): vascular endothelial growth factor receptor 3 isoform X1 [K05097; EC 2.7.10.1]
KDR (122889250): vascular endothelial growth factor receptor 2 [K05098; EC 2.7.10.1]
MET (122905007): hepatocyte growth factor receptor [K05099; EC 2.7.10.1]
RYK (122908927): tyrosine-protein kinase RYK isoform X1 [K05128; EC 2.7.10.1]
GABRA2 (122889380): gamma-aminobutyric acid receptor subunit alpha-2 isoform X1 [K05175]
GABRA4 (122889496): gamma-aminobutyric acid receptor subunit alpha-4 [K05175]
GABRA1 (122893240): gamma-aminobutyric acid receptor subunit alpha-1 [K05175]
GABRA5 (122893724): gamma-aminobutyric acid receptor subunit alpha-5 isoform X1 [K05175]
GABRA3 (122897152): gamma-aminobutyric acid receptor subunit alpha-3 [K05175]
GABRA6 (122901965): gamma-aminobutyric acid receptor subunit alpha-6 [K05175]
GABRB1 (122890521): gamma-aminobutyric acid receptor subunit beta-1 [K05181]
GABRB2 (122893248): gamma-aminobutyric acid receptor subunit beta-2 isoform X1 [K05181]
GABRB3 (122893530): gamma-aminobutyric acid receptor subunit beta-3 isoform X1 [K05181]
GABRD (122899349): gamma-aminobutyric acid receptor subunit delta [K05184]
GABRE (122897320): gamma-aminobutyric acid receptor subunit epsilon isoform X1 [K05185]
GABRG1 (122889525): gamma-aminobutyric acid receptor subunit gamma-1 isoform X1 [K05186]
GABRG2 (122893215): gamma-aminobutyric acid receptor subunit gamma-2 isoform X1 [K05186]
GABRG3 (122894391): gamma-aminobutyric acid receptor subunit gamma-3 isoform X1 [K05186]
GABRP (122892949): gamma-aminobutyric acid receptor subunit pi [K05189]
GABRR1 (122898673): gamma-aminobutyric acid receptor subunit rho-1 isoform X1 [K05190]
GABRR2 (122904689): gamma-aminobutyric acid receptor subunit rho-2 [K05190]
GABRR3 (122910375): gamma-aminobutyric acid receptor subunit rho-3 [K05190]
GABRQ (122897350): gamma-aminobutyric acid receptor subunit theta [K05192]
ATN1 (122892660): atrophin-1 (dentatorubral-pallidoluysian atrophy protein) [K05626]
RERE (122899416): arginine-glutamic acid dipeptide repeats protein isoform X1 [K05628]
CDH1 (122911306): cadherin-1 [K05689]
122914642: cadherin-1-like [K05689]
CTNND1 (122912947): catenin delta-1 isoform X1 [K05690]
CTNNA1 (122891123): catenin alpha-1 [K05691]
122900720: catenin alpha [K05691]
CTNNA2 (122915037): catenin alpha-2 isoform X1 [K05691]
ACTB (122895995): actin, cytoplasmic 1 [K05692]
ACTG1 (122905894): actin, cytoplasmic 2 [K05692]
ACTN1 (122893645): alpha-actinin-1 isoform X1 [K05699]
ACTN4 (122911641): alpha-actinin-4 isoform X1 [K05699]
VCL (122900811): vinculin isoform X1 [K05700]
TJP1 (122893355): tight junction protein ZO-1 isoform X1 [K05701]
AFDN (122902557): afadin isoform X1 [K05702]
PTK2 (122904271): focal adhesion kinase 1 isoform X1 [K05725; EC 2.7.10.2]
VAV3 (122900262): guanine nucleotide exchange factor VAV3 [K05730]
VAV1 (122909813): proto-oncogene vav [K05730]
VAV2 (122917100): guanine nucleotide exchange factor VAV2 isoform X1 [K05730]
ARHGAP35 (122911908): rho GTPase-activating protein 35 [K05732]
ENAH (122918691): protein enabled homolog isoform X1 [K05746]
CYFIP2 (122893512): cytoplasmic FMR1-interacting protein 2 isoform X1 [K05749]
CYFIP1 (122893951): cytoplasmic FMR1-interacting protein 1 isoform X1 [K05749]
NCKAP1L (122891700): nck-associated protein 1-like [K05750]
NCKAP1 (122902659): nck-associated protein 1 isoform X1 [K05750]
ABI2 (122902217): abl interactor 2 isoform X1 [K05751]
122898888: chromosome 3 open reading frame 10 [K05752]
122904050: chromosome 3 open reading frame 10 [K05752]
BRK1 (122909214): protein BRICK1 [K05752]
122910419: chromosome 3 open reading frame 10 [K05752]
WASF1 (122903649): wiskott-Aldrich syndrome protein family member 1 isoform X1 [K05753]
ARPC5L (122917255): actin-related protein 2/3 complex subunit 5-like protein [K05754]
ARPC5 (122918610): actin-related protein 2/3 complex subunit 5 [K05754]
ARPC4 (122909226): actin-related protein 2/3 complex subunit 4 [K05755]
ARPC3 (122903441): actin-related protein 2/3 complex subunit 3 [K05756]
122910643: LOW QUALITY PROTEIN: actin-related protein 2/3 complex subunit 3-like [K05756]
ARPC1B (122895772): actin-related protein 2/3 complex subunit 1B [K05757]
ARPC1A (122895775): actin-related protein 2/3 complex subunit 1A [K05757]
122918582: actin-related protein 2/3 complex subunit 1A-like [K05757]
ARPC2 (122902297): actin-related protein 2/3 complex subunit 2 [K05758]
PTK2B (122889648): protein-tyrosine kinase 2-beta isoform X1 [K05871; EC 2.7.10.2]
PALS1 (122893966): protein PALS1 isoform X1 [K06091]
MPDZ (122917599): multiple PDZ domain protein isoform X1 [K06095]
AMOTL2 (122908926): angiomotin-like protein 2 [K06104]
AMOTL1 (122912475): angiomotin-like protein 1 isoform X1 [K06104]
PSENEN (122911564): presenilin enhancer 2 [K06170]
NCSTN (122918350): nicastrin [K06171]
PPP1CC (122903431): serine/threonine-protein phosphatase PP1-gamma catalytic subunit [K06269; EC 3.1.3.16]
PPP1CA (122913185): serine/threonine-protein phosphatase PP1-alpha catalytic subunit [K06269; EC 3.1.3.16]
PPP1CB (122915195): serine/threonine-protein phosphatase PP1-beta catalytic subunit [K06269; EC 3.1.3.16]
VASP (122911938): vasodilator-stimulated phosphoprotein [K06274]
CDH5 (122911377): cadherin-5 [K06533]
YWHAE (122906357): 14-3-3 protein epsilon [K06630]
MOB1B (122890105): MOB kinase activator 1 [K06685]
MOB1A (122914999): MOB kinase activator 1 [K06685]
ADAM10 (122893415): disintegrin and metalloproteinase domain-containing protein 10 [K06704; EC 3.4.24.81]
CDH2 (122902961): cadherin-2 [K06736]
CDH3 (122913285): cadherin-3 [K06796]
CDH4 (122915919): cadherin-4 [K06797]
CDH6 (122895753): cadherin-6 [K06798]
CDH7 (122902825): cadherin-7 [K06799]
CDH8 (122911381): cadherin-8 isoform X1 [K06800]
CDH9 (122895774): cadherin-9 [K06801]
122895787: cadherin-10 [K06802]
CDH11 (122911380): cadherin-11 [K06803]
CDH12 (122895790): cadherin-12 isoform X1 [K06804]
CDH18 (122895804): cadherin-18 isoform X1 [K06805]
CDH19 (122902824): cadherin-19 [K06806]
CDH20 (122902843): cadherin-20 isoform X1 [K06807]
CDH13 (122911191): cadherin-13 [K06808]
CDH15 (122913725): cadherin-15 [K06809]
CDH16 (122911370): cadherin-16 [K06810]
CDH17 (122904439): cadherin-17 [K06811]
CDH22 (122915549): cadherin-22 [K06812]
CDH23 (122900766): cadherin-23 isoform X1 [K06813]
CDH24 (122893537): cadherin-24 isoform X1 [K06814]
IKBKB (122889856): inhibitor of nuclear factor kappa-B kinase subunit beta isoform X1 [K07209; EC 2.7.11.10]
IKBKG (122897563): NF-kappa-B essential modulator isoform X1 [K07210]
122897611: gap junction alpha-1 protein-like [K07372]
GJA1 (122907080): gap junction alpha-1 protein [K07372]
DSG1 (122902953): desmoglein-1 [K07596]
DSG2 (122902952): desmoglein-2 [K07597]
DSG3 (122902954): desmoglein-3 isoform X1 [K07598]
DSG4 (122903583): desmoglein-4 [K07599]
DSC1 (122902957): desmocollin-1 isoform X1 [K07600]
DSC2 (122902958): desmocollin-2 isoform X1 [K07601]
DSC3 (122902959): desmocollin-3 isoform X1 [K07602]
KRT12 (122906244): keratin, type I cytoskeletal 12 [K07604]
KRT39 (122906245): keratin, type I cytoskeletal 39 [K07604]
KRT20 (122906248): keratin, type I cytoskeletal 20 [K07604]
122906273: keratin, type I cytoskeletal 27 [K07604]
KRT28 (122906274): keratin, type I cytoskeletal 28 [K07604]
KRT32 (122907600): keratin, type I cuticular Ha2 [K07604]
122890430: LOW QUALITY PROTEIN: vimentin-like [K07606]
VIM (122891181): vimentin [K07606]
DES (122902341): desmin [K07610]
KRAS (122892446): GTPase KRas isoform X1 [K07827]
122899136: LOW QUALITY PROTEIN: GTPase NRas-like [K07828]
NRAS (122900359): GTPase NRas [K07828]
RRAS (122911814): ras-related protein R-Ras [K07829]
RRAS2 (122912742): ras-related protein R-Ras2 isoform X1 [K07830]
MRAS (122908906): ras-related protein M-Ras [K07831]
RAC2 (122891553): ras-related C3 botulinum toxin substrate 2 isoform X1 [K07860]
RAC3 (122905874): ras-related C3 botulinum toxin substrate 3 isoform X1 [K07861]
LATS1 (122905485): serine/threonine-protein kinase LATS1 [K08791; EC 2.7.11.1]
LATS2 (122906911): serine/threonine-protein kinase LATS2 [K08791; EC 2.7.11.1]
122907409: LOW QUALITY PROTEIN: serine/threonine-protein kinase LATS2-like [K08791; EC 2.7.11.1]
CSNK1A1 (122894184): casein kinase I isoform X1 [K08957; EC 2.7.11.1]
TEAD4 (122891196): transcriptional enhancer factor TEF-3 isoform X1 [K09448]
TEAD3 (122904197): transcriptional enhancer factor TEF-5 [K09448]
TEAD2 (122911829): transcriptional enhancer factor TEF-4 isoform X1 [K09448]
TEAD1 (122912735): transcriptional enhancer factor TEF-1 isoform X1 [K09448]
JUP (122906220): junction plakoglobin [K10056]
MYO1A (122891116): unconventional myosin-Ia [K10356]
MYO1E (122893474): unconventional myosin-Ie [K10356]
MYO1H (122902040): unconventional myosin-Ih [K10356]
MYO1B (122902133): unconventional myosin-Ib isoform X1 [K10356]
MYO1G (122904664): unconventional myosin-Ig [K10356]
MYO1C (122906354): unconventional myosin-Ic isoform X1 [K10356]
MYO1D (122906452): unconventional myosin-Id [K10356]
MYO1F (122909811): unconventional myosin-If [K10356]
MYO7A (122912558): unconventional myosin-VIIa isoform X1 [K10359]
FMN1 (122894263): formin 1 [K10367]
DSP (122912595): desmoplakin [K10381]
PKP1 (122918776): plakophilin 1 [K10387]
PKP2 (122891154): plakophilin 2 [K12642]
ERBIN (122919086): erbb2-interacting protein [K12796]
PPP1R1B (122907630): protein phosphatase 1 regulatory subunit 1B [K15494]
122889837: 14-3-3 protein beta/theta/zeta [K16197]
YWHAZ (122904393): 14-3-3 protein zeta/delta [K16197]
YWHAQ (122915324): 14-3-3 protein theta [K16197]
YWHAB (122916044): 14-3-3 protein beta/alpha [K16197]
122917340: 14-3-3 protein beta/theta/zeta [K16197]
YWHAG (122896140): 14-3-3 protein gamma [K16198]
YWHAH (122903233): 14-3-3 protein eta [K16198]
122890444: protocadherin alpha-C2 isoform X1 [K16493]
122890468: LOW QUALITY PROTEIN: protocadherin alpha-12-like [K16493]
122890471: LOW QUALITY PROTEIN: protocadherin alpha-7-like [K16493]
122890475: LOW QUALITY PROTEIN: protocadherin alpha-10-like [K16493]
122890842: protocadherin alpha-10-like [K16493]
122890934: protocadherin alpha-6-like [K16493]
122891041: protocadherin alpha-1-like [K16493]
122896551: LOW QUALITY PROTEIN: protocadherin alpha-5-like [K16493]
122890284: protocadherin beta-15-like isoform X1 [K16494]
122890302: LOW QUALITY PROTEIN: protocadherin beta-15-like [K16494]
PCDHB10 (122890313): protocadherin beta-10 [K16494]
122890324: protocadherin beta-14-like [K16494]
122890335: protocadherin beta-11-like [K16494]
122890346: protocadherin beta-18-like [K16494]
122890356: protocadherin beta-16-like isoform X1 [K16494]
122890373: protocadherin beta-17-like [K16494]
122890384: protocadherin beta-7-like [K16494]
PCDHB6 (122890395): protocadherin beta-6 [K16494]
PCDHB5 (122890405): protocadherin beta-5 [K16494]
PCDHB4 (122890417): LOW QUALITY PROTEIN: protocadherin beta-4 [K16494]
122890428: protocadherin beta-2 [K16494]
PCDHB3 (122890434): protocadherin beta-3 [K16494]
PCDHB1 (122901413): protocadherin beta-1 [K16494]
122890203: LOW QUALITY PROTEIN: protocadherin gamma-A12-like [K16495]
122890223: protocadherin gamma-A3-like [K16495]
122890234: protocadherin gamma-A2-like [K16495]
122890256: protocadherin gamma-A1-like [K16495]
122890212: LOW QUALITY PROTEIN: protocadherin gamma-B1-like [K16496]
122890245: protocadherin gamma-B1-like [K16496]
122890074: protocadherin gamma-C5 isoform X1 [K16497]
PCDH1 (122889998): protocadherin-1 isoform X1 [K16498]
PCDH7 (122890092): protocadherin-7 isoform X1 [K16498]
PCDH11X (122897080): protocadherin-11 X-linked [K16498]
PCDH9 (122907138): protocadherin-9 isoform X1 [K16498]
PCDH20 (122907867): protocadherin-20 [K16498]
PCDH12 (122889969): protocadherin-12 [K16499]
PCDH19 (122896389): protocadherin-19 isoform X1 [K16499, K28837]
PCDH17 (122907133): protocadherin-17 isoform X1 [K16499]
122907861: protocadherin-8 isoform X1 [K16499, K28835]
PCDH18 (122919199): protocadherin-18 isoform X1 [K16499]
PCDH10 (122919258): protocadherin-10 isoform X1 [K16499, K28836]
PCDH15 (122899237): protocadherin-15 [K16500]
FAT1 (122889915): protocadherin Fat 1 isoform X1 [K16506]
FAT2 (122893805): protocadherin Fat 2 [K16506, K28839]
FAT3 (122912494): protocadherin Fat 3 isoform X1 [K16506]
DCHS2 (122889475): protocadherin-23 [K16507]
DCHS1 (122912681): protocadherin-16 [K16507]
FAT4 (122889128): protocadherin Fat 4 [K16669]
AJUBA (122894703): LIM domain-containing protein ajuba [K16682]
LIMD1 (122909499): LIM domain-containing protein 1 [K16682]
WTIP (122911527): Wilms tumor protein 1-interacting protein [K16682]
NF2 (122903276): merlin isoform X1 [K16684]
WWC1 (122893037): protein KIBRA [K16685]
SAV1 (122893056): scaffold protein salvador [K16686]
YAP1 (122912260): transcriptional coactivator YAP1 [K16687]
WWTR1 (122908593): WW domain-containing transcription regulator protein 1 [K16820]
ACTR2 (122916541): actin-related protein 2 isoform X1 [K17260]
ROCK2 (122915310): rho-associated protein kinase 2 [K17388; EC 2.7.11.39]
ACTR3 (122902719): actin-related protein 3 [K18584]
ACTR3B (122905225): actin-related protein 3B isoform X1 [K18584]
SHOC2 (122901108): leucine-rich repeat protein SHOC2 [K19613]
ANKRD6 (122904621): ankyrin repeat domain-containing protein 6 isoform X1 [K21435]
USH1C (122912757): harmonin isoform X1 [K21877]
USH1G (122907538): Usher syndrome type-1G protein [K21878]
TMC3 (122893202): transmembrane channel-like protein 3 [K21988]
TMC7 (122895600): transmembrane channel-like protein 7 [K21988]
TMC5 (122895612): transmembrane channel-like protein 5 [K21988]
TMC6 (122905941): transmembrane channel-like protein 6 isoform X1 [K21988]
TMC8 (122907521): transmembrane channel-like protein 8 [K21988]
TMC4 (122911670): transmembrane channel-like protein 4 [K21988]
TMC2 (122915388): transmembrane channel-like protein 2 [K21988]
TMC1 (122917696): transmembrane channel-like protein 1 isoform X1 [K21988]
CDH26 (122915849): LOW QUALITY PROTEIN: cadherin-like protein 26 [K22658]
LIMA1 (122892353): LIM domain and actin-binding protein 1 [K23026]
EVL (122893150): Ena/VASP-like protein [K23487]
CTNND2 (122895928): catenin delta-2 [K23491]
CIB2 (122893026): calcium and integrin-binding family member 2 isoform X1 [K23837]
LHFPL1 (122897115): LHFPL tetraspan subfamily member 1 protein [K23893]
LHFPL3 (122904730): LHFPL tetraspan subfamily member 3 protein isoform X1 [K23893]
LHFPL6 (122907040): LHFPL tetraspan subfamily member 6 protein [K23893]
LHFPL5 (122910118): LHFPL tetraspan subfamily member 5 protein [K23893]
LHFPL4 (122910618): LHFPL tetraspan subfamily member 4 protein [K23893]
LHFPL2 (122918283): LHFPL tetraspan subfamily member 2 protein [K23893]
TMIE (122910679): transmembrane inner ear expressed protein [K23907]
PKP3 (122913211): plakophilin 3 [K28841]
